AGORA2 Pseudomonas putida PC2: Glycerophospholipid metabolism (part 2 of 2)
Organism: Pseudomonas putida PC2
180 reactions and 28 genes.
Reactions are grouped by the subsystem they have in other AGORA2 strains.

90. anteisoheptadecanoyl-CDPdiacylglycerolsn-glycerol-3-phosphate 3-phosphatidyltransferase (PGSAAI17), EC 2.7.8.5
   CDP-1,2-dianteisoheptadecanoylglycerol (14-methyl-hexadecanoyl, anteiso-C17) + Glycerol 3-phosphate -> CMP + H+ + Phosphatidylglycerophosphate (14-methyl-hexadecanoyl, anteiso-C17)  (cytoplasm)
   Genes: Pseudomonas_putida_PC2__.RAST.CDS.2456 or Pseudomonas_putida_PC2__.RAST.CDS.1127
   MetaNetX MNXR28717

91. anteisoheptadecanoyl-Phosphatidylglycerophosphate phosphohydrolase (PGPPAI17), EC 3.1.3.27
   H2O + Phosphatidylglycerophosphate (14-methyl-hexadecanoyl, anteiso-C17) -> Phosphatidylglycerol (14-methyl-hexadecanoyl, anteiso-C17) + phosphate  (cytoplasm)
   Genes: Pseudomonas_putida_PC2__.RAST.CDS.1003
   MetaNetX MNXR28723

92. anteisoheptadecanoyl-CDPdiacylglycerol-serine O-phosphatidyltransferase (PSSAAI17), EC 2.7.8.8
   CDP-1,2-dianteisoheptadecanoylglycerol (14-methyl-hexadecanoyl, anteiso-C17) + L-serine -> CMP + H+ + Phosphatidylserine (14-methyl-hexadecanoyl, anteiso-C17)  (cytoplasm)
   Genes: Pseudomonas_putida_PC2__.RAST.CDS.1216
   MetaNetX MNXR28684

93. anteisoheptadecanoyl-phosphatidylserine decarboxylase (PSDAI17), EC 4.1.1.65
   H+ + Phosphatidylserine (14-methyl-hexadecanoyl, anteiso-C17) -> CO2 + Phosphatidylethanolamine (14-methyl-hexadecanoyl, anteiso-C17)  (cytoplasm)
   Genes: Pseudomonas_putida_PC2__.RAST.CDS.5111
   MetaNetX MNXR28690

94. isotetradecanoyl-glycerol-3-phosphate O-acyltransferase (G3PATI14), EC 2.3.1.15
   Glycerol 3-phosphate + H+ + fa1coa,Iso-C14:0 CoA Isotetradecanoyl-CoA -> 1-isotetradecanoyl-sn-glycerol 3-phosphate (12-methyl-tridecanoyl, iso-C14) + CoA  (cytoplasm)
   Genes: Pseudomonas_putida_PC2__.RAST.CDS.4507 or (Pseudomonas_putida_PC2__.RAST.CDS.2040 and Pseudomonas_putida_PC2__.RAST.CDS.874)
   MetaNetX MNXR28664

95. isotetradecanoyl-1-acylglycerol-3-phosphate O-acyltransferase (ACOAAGPATI14), EC 2.3.1.51
   1-isotetradecanoyl-sn-glycerol 3-phosphate (12-methyl-tridecanoyl, iso-C14) + fa1coa,Iso-C14:0 CoA Isotetradecanoyl-CoA -> CoA + H+ + 1,2-diisotetradecanoyl-sn-glycerol 3-phosphate (12-methyl-tridecanoyl, iso-C14)  (cytoplasm)
   Genes: Pseudomonas_putida_PC2__.RAST.CDS.4580 or Pseudomonas_putida_PC2__.RAST.CDS.1123 or Pseudomonas_putida_PC2__.RAST.CDS.4190 or Pseudomonas_putida_PC2__.RAST.CDS.437
   MetaNetX MNXR28673

96. isotetradecanoyl-phosphatidate cytidylyltransferase (DASYNI14), EC 2.7.7.41
   CTP + H+ + 1,2-diisotetradecanoyl-sn-glycerol 3-phosphate (12-methyl-tridecanoyl, iso-C14) -> CDP-1,2-diisotetradecanoylglycerol (12-methyl-tridecanoyl, iso-C14) + Diphosphate  (cytoplasm)
   Genes: Pseudomonas_putida_PC2__.RAST.CDS.1122 or Pseudomonas_putida_PC2__.RAST.CDS.4484
   MetaNetX MNXR80503

97. isotetradecanoyl-CDPdiacylglycerolsn-glycerol-3-phosphate 3-phosphatidyltransferase (PGSAI14), EC 2.7.8.5
   CDP-1,2-diisotetradecanoylglycerol (12-methyl-tridecanoyl, iso-C14) + Glycerol 3-phosphate -> CMP + H+ + Phosphatidylglycerophosphate (12-methyltridecanoyl, iso-C14)  (cytoplasm)
   Genes: Pseudomonas_putida_PC2__.RAST.CDS.1127 or Pseudomonas_putida_PC2__.RAST.CDS.2456
   MetaNetX MNXR28718

98. isotetradecanoyl-Phosphatidylglycerophosphate phosphohydrolase (PGPPI14), EC 3.1.3.27
   H2O + Phosphatidylglycerophosphate (12-methyltridecanoyl, iso-C14) -> Phosphatidylglycerol (12-methyltridecanoyl, iso-C14) + phosphate  (cytoplasm)
   Genes: Pseudomonas_putida_PC2__.RAST.CDS.1003
   MetaNetX MNXR28724

99. isotetradecanoyl-CDPdiacylglycerol-serine O-phosphatidyltransferase (PSSAI14), EC 2.7.8.8
   CDP-1,2-diisotetradecanoylglycerol (12-methyl-tridecanoyl, iso-C14) + L-serine -> CMP + H+ + Phosphatidylserine (12-methyl-tridecanoyl, iso-C14)  (cytoplasm)
   Genes: Pseudomonas_putida_PC2__.RAST.CDS.1216
   MetaNetX MNXR28685

100. isotetradecanoyl-phosphatidylserine decarboxylase (PSDI14), EC 4.1.1.65
   H+ + Phosphatidylserine (12-methyl-tridecanoyl, iso-C14) -> CO2 + Phosphatidylethanolamine (12-methyl-tridecanoyl, iso-C14)  (cytoplasm)
   Genes: Pseudomonas_putida_PC2__.RAST.CDS.5111
   MetaNetX MNXR28691

101. isopentadecanoyl-glycerol-3-phosphate O-acyltransferase (G3PATI15), EC 2.3.1.15
   Glycerol 3-phosphate + H+ + fa3coa,Iso-C15:0 CoA Isopentadecanoyl-CoA -> 1-isopentadecanoyl-sn-glycerol 3-phosphate (13-methyl-tetradecanoyl, iso-C15) + CoA  (cytoplasm)
   Genes: Pseudomonas_putida_PC2__.RAST.CDS.4507 or (Pseudomonas_putida_PC2__.RAST.CDS.2040 and Pseudomonas_putida_PC2__.RAST.CDS.874)
   MetaNetX MNXR28665

102. isopentadecanoyl-1-acylglycerol-3-phosphate O-acyltransferase (ACOAAGPATI15), EC 2.3.1.51
   1-isopentadecanoyl-sn-glycerol 3-phosphate (13-methyl-tetradecanoyl, iso-C15) + fa3coa,Iso-C15:0 CoA Isopentadecanoyl-CoA -> CoA + H+ + 1,2-diisopentadecanoyl-sn-glycerol 3-phosphate (13-methyl-tetradecanoyl, iso-C15)  (cytoplasm)
   Genes: Pseudomonas_putida_PC2__.RAST.CDS.4580 or Pseudomonas_putida_PC2__.RAST.CDS.1123 or Pseudomonas_putida_PC2__.RAST.CDS.4190 or Pseudomonas_putida_PC2__.RAST.CDS.437
   MetaNetX MNXR28674

103. isopentadecanoyl-phosphatidate cytidylyltransferase (DASYNI15), EC 2.7.7.41
   CTP + H+ + 1,2-diisopentadecanoyl-sn-glycerol 3-phosphate (13-methyl-tetradecanoyl, iso-C15) -> CDP-1,2-diisopentadecanoylglycerol (13-methyl-tetradecanoyl, iso-C15) + Diphosphate  (cytoplasm)
   Genes: Pseudomonas_putida_PC2__.RAST.CDS.1122 or Pseudomonas_putida_PC2__.RAST.CDS.4484
   MetaNetX MNXR80504

104. isopentadecanoyl-CDPdiacylglycerolsn-glycerol-3-phosphate 3-phosphatidyltransferase (PGSAI15), EC 2.7.8.5
   CDP-1,2-diisopentadecanoylglycerol (13-methyl-tetradecanoyl, iso-C15) + Glycerol 3-phosphate -> CMP + H+ + Phosphatidylglycerophosphate (13-methyltetradecanoyl, iso-C15)  (cytoplasm)
   Genes: Pseudomonas_putida_PC2__.RAST.CDS.1127 or Pseudomonas_putida_PC2__.RAST.CDS.2456
   MetaNetX MNXR28719

105. isopentadecanoyl-Phosphatidylglycerophosphate phosphohydrolase (PGPPI15), EC 3.1.3.27
   H2O + Phosphatidylglycerophosphate (13-methyltetradecanoyl, iso-C15) -> Phosphatidylglycerol (13-methyltetradecanoyl, iso-C15) + phosphate  (cytoplasm)
   Genes: Pseudomonas_putida_PC2__.RAST.CDS.1003
   MetaNetX MNXR28725

106. isopentadecanoyl-CDPdiacylglycerol-serine O-phosphatidyltransferase (PSSAI15), EC 2.7.8.8
   CDP-1,2-diisopentadecanoylglycerol (13-methyl-tetradecanoyl, iso-C15) + L-serine -> CMP + H+ + Phosphatidylserine (13-methyl-tetradecanoyl, iso-C15)  (cytoplasm)
   Genes: Pseudomonas_putida_PC2__.RAST.CDS.1216
   MetaNetX MNXR28686

107. isopentadecanoyl-phosphatidylserine decarboxylase (PSDI15), EC 4.1.1.65
   H+ + Phosphatidylserine (13-methyl-tetradecanoyl, iso-C15) -> CO2 + Phosphatidylethanolamine (13-methyl-tetradecanoyl, iso-C15)  (cytoplasm)
   Genes: Pseudomonas_putida_PC2__.RAST.CDS.5111
   MetaNetX MNXR28692

108. isohexadecanoyl-glycerol-3-phosphate O-acyltransferase (G3PATI16), EC 2.3.1.15
   Glycerol 3-phosphate + H+ + fa6coa,Iso-C16:0 CoA Isohexadecanoyl-CoA -> 1-isohexadecanoyl-sn-glycerol 3-phosphate (14-methyl-pentadecanoyl, iso-C16) + CoA  (cytoplasm)
   Genes: Pseudomonas_putida_PC2__.RAST.CDS.4507 or (Pseudomonas_putida_PC2__.RAST.CDS.2040 and Pseudomonas_putida_PC2__.RAST.CDS.874)
   MetaNetX MNXR28667

109. isohexadecanoyl-1-acylglycerol-3-phosphate O-acyltransferase (ACOAAGPATI16), EC 2.3.1.51
   1-isohexadecanoyl-sn-glycerol 3-phosphate (14-methyl-pentadecanoyl, iso-C16) + fa6coa,Iso-C16:0 CoA Isohexadecanoyl-CoA -> CoA + H+ + 1,2-diisohexadecanoyl-sn-glycerol 3-phosphate (14-methyl-pentadecanoyl, iso-C16)  (cytoplasm)
   Genes: Pseudomonas_putida_PC2__.RAST.CDS.4580 or Pseudomonas_putida_PC2__.RAST.CDS.1123 or Pseudomonas_putida_PC2__.RAST.CDS.437 or Pseudomonas_putida_PC2__.RAST.CDS.4190
   MetaNetX MNXR28676

110. isohexadecanoyl-phosphatidate cytidylyltransferase (DASYNI16), EC 2.7.7.41
   CTP + H+ + 1,2-diisohexadecanoyl-sn-glycerol 3-phosphate (14-methyl-pentadecanoyl, iso-C16) -> CDP-1,2-diisohexadecanoylglycerol (14-methyl-pentadecanoyl, iso-C16) + Diphosphate  (cytoplasm)
   Genes: Pseudomonas_putida_PC2__.RAST.CDS.1122 or Pseudomonas_putida_PC2__.RAST.CDS.4484
   MetaNetX MNXR80506

111. isohexadecanoyl-CDPdiacylglycerolsn-glycerol-3-phosphate 3-phosphatidyltransferase (PGSAI16), EC 2.7.8.5
   CDP-1,2-diisohexadecanoylglycerol (14-methyl-pentadecanoyl, iso-C16) + Glycerol 3-phosphate -> CMP + H+ + Phosphatidylglycerophosphate (14-methylpentadecanoyl, iso-C16)  (cytoplasm)
   Genes: Pseudomonas_putida_PC2__.RAST.CDS.1127 or Pseudomonas_putida_PC2__.RAST.CDS.2456
   MetaNetX MNXR28721

112. isohexadecanoyl-Phosphatidylglycerophosphate phosphohydrolase (PGPPI16), EC 3.1.3.27
   H2O + Phosphatidylglycerophosphate (14-methylpentadecanoyl, iso-C16) -> Phosphatidylglycerol (14-methylpentadecanoyl, iso-C16) + phosphate  (cytoplasm)
   Genes: Pseudomonas_putida_PC2__.RAST.CDS.1003
   MetaNetX MNXR28727

113. isohexadecanoyl-CDPdiacylglycerol-serine O-phosphatidyltransferase (PSSAI16), EC 2.7.8.8
   CDP-1,2-diisohexadecanoylglycerol (14-methyl-pentadecanoyl, iso-C16) + L-serine -> CMP + H+ + Phosphatidylserine (14-methyl-pentadecanoyl, iso-C16)  (cytoplasm)
   Genes: Pseudomonas_putida_PC2__.RAST.CDS.1216
   MetaNetX MNXR28688

114. isohexadecanoyl-phosphatidylserine decarboxylase (PSDI16), EC 4.1.1.65
   H+ + Phosphatidylserine (14-methyl-pentadecanoyl, iso-C16) -> CO2 + Phosphatidylethanolamine (14-methyl-pentadecanoyl, iso-C16)  (cytoplasm)
   Genes: Pseudomonas_putida_PC2__.RAST.CDS.5111
   MetaNetX MNXR28694

115. isoheptadecanoyl-glycerol-3-phosphate O-acyltransferase (G3PATI17), EC 2.3.1.15
   Glycerol 3-phosphate + fa11coa, Iso-C17:0 CoA Isoheptadecanoyl-CoA -> 1-isoheptadecanoyl-sn-glycerol 3-phosphate (15-methyl-hexadecanoyl, iso-C17) + CoA  (cytoplasm)
   Genes: Pseudomonas_putida_PC2__.RAST.CDS.4507 or (Pseudomonas_putida_PC2__.RAST.CDS.874 and Pseudomonas_putida_PC2__.RAST.CDS.2040)
   MetaNetX MNXR28662

116. isoheptadecanoyl-1-acylglycerol-3-phosphate O-acyltransferase (ACOAAGPATI17), EC 2.3.1.51
   1-isoheptadecanoyl-sn-glycerol 3-phosphate (15-methyl-hexadecanoyl, iso-C17) + fa11coa, Iso-C17:0 CoA Isoheptadecanoyl-CoA -> CoA + 1,2-diisoheptadecanoyl-sn-glycerol 3-phosphate (15-methyl-hexadecanoyl, iso-C17)  (cytoplasm)
   Genes: Pseudomonas_putida_PC2__.RAST.CDS.4580 or Pseudomonas_putida_PC2__.RAST.CDS.4190 or Pseudomonas_putida_PC2__.RAST.CDS.437 or Pseudomonas_putida_PC2__.RAST.CDS.1123
   MetaNetX MNXR28672

117. isoheptadecanoyl-phosphatidate cytidylyltransferase (DASYNI17), EC 2.7.7.41
   CTP + H+ + 1,2-diisoheptadecanoyl-sn-glycerol 3-phosphate (15-methyl-hexadecanoyl, iso-C17) -> CDP-1,2-diisoheptadecanoylglycerol (15-methyl-hexadecanoyl, iso-C17) + Diphosphate  (cytoplasm)
   Genes: Pseudomonas_putida_PC2__.RAST.CDS.4484 or Pseudomonas_putida_PC2__.RAST.CDS.1122
   MetaNetX MNXR80501

118. isoheptadecanoyl-CDPdiacylglycerolsn-glycerol-3-phosphate 3-phosphatidyltransferase (PGSAI17), EC 2.7.8.5
   CDP-1,2-diisoheptadecanoylglycerol (15-methyl-hexadecanoyl, iso-C17) + Glycerol 3-phosphate -> CMP + H+ + Phosphatidylglycerophosphate (15-methyl-hexadecanoyl, iso-C17)  (cytoplasm)
   Genes: Pseudomonas_putida_PC2__.RAST.CDS.2456 or Pseudomonas_putida_PC2__.RAST.CDS.1127
   MetaNetX MNXR28716

119. isoheptadecanoyl-Phosphatidylglycerophosphate phosphohydrolase (PGPPI17), EC 3.1.3.27
   H2O + Phosphatidylglycerophosphate (15-methyl-hexadecanoyl, iso-C17) -> Phosphatidylglycerol (15-methyl-hexadecanoyl, iso-C17) + phosphate  (cytoplasm)
   Genes: Pseudomonas_putida_PC2__.RAST.CDS.1003
   MetaNetX MNXR28722

120. isoheptadecanoyl-CDPdiacylglycerol-serine O-phosphatidyltransferase (PSSAI17), EC 2.7.8.8
   CDP-1,2-diisoheptadecanoylglycerol (15-methyl-hexadecanoyl, iso-C17) + L-serine -> CMP + H+ + Phosphatidylserine (15-methyl-hexadecanoyl, iso-C17)  (cytoplasm)
   Genes: Pseudomonas_putida_PC2__.RAST.CDS.1216
   MetaNetX MNXR28683

121. isoheptadecanoyl-phosphatidylserine decarboxylase (PSDI17), EC 4.1.1.65
   H+ + Phosphatidylserine (15-methyl-hexadecanoyl, iso-C17) -> CO2 + Phosphatidylethanolamine (15-methyl-hexadecanoyl, iso-C17)  (cytoplasm)
   Genes: Pseudomonas_putida_PC2__.RAST.CDS.5111
   MetaNetX MNXR28689

122. Glycerol-3-Phosphate Dehydrogenase (NAD) (G3PD1), EC 1.1.1.94
   Glycerol 3-phosphate + NAD+ <-> Dihydroxyacetone phosphate + H+ + NADH  (cytoplasm)
   Genes: Pseudomonas_putida_PC2__.RAST.CDS.3906
   MetaNetX MNXR2438

123. glycerol-3-phosphate dehydrogenase (NADP) (G3PD2), EC 1.1.1.94
   Glycerol 3-phosphate + NADP+ -> Dihydroxyacetone phosphate + H+ + NADPH  (cytoplasm)
   Genes: Pseudomonas_putida_PC2__.RAST.CDS.3906
   Rhea 11099; KEGG R00844; MetaNetX MNXR99877

124. glycerol-3-phosphate dehydrogenase (ubiquinone-8) (G3PD5), EC 1.1.99.5
   Glycerol 3-phosphate + Ubiquinone-8 -> Dihydroxyacetone phosphate + Ubiquinol-8  (cytoplasm)
   Genes: Pseudomonas_putida_PC2__.RAST.CDS.1705
   MetaNetX MNXR69074

125. glycerol-3-phosphate dehydrogenase (menaquinone-8) (G3PD6), EC 1.1.99.5
   Glycerol 3-phosphate + Menaquinone 8 -> Dihydroxyacetone phosphate + Menaquinol 8  (cytoplasm)
   Genes: Pseudomonas_putida_PC2__.RAST.CDS.1705
   MetaNetX MNXR26706

126. glycerol-3-phosphate dehydrogenase (demethylmenaquinone-8) (G3PD7), EC 1.1.99.5
   2-Demethylmenaquinone 8 + Glycerol 3-phosphate -> 2-Demethylmenaquinol 8 + Dihydroxyacetone phosphate  (cytoplasm)
   Genes: Pseudomonas_putida_PC2__.RAST.CDS.1705
   MetaNetX MNXR69075

127. glycerol 3 phosphate dehydrogenase FAD irreversible (G3PD8i)
   FAD + Glycerol 3-phosphate -> Dihydroxyacetone phosphate + FADH2  (cytoplasm)
   Genes: Pseudomonas_putida_PC2__.RAST.CDS.1705

128. Phosphatidylserine syntase (n-C14:0) (PSSA140), EC 2.7.8.8
   CDP-1,2-ditetradecanoylglycerol + L-serine -> CMP + H+ + phosphatidylserine (ditetradecanoyl, n-C14:0)  (cytoplasm)
   Genes: Pseudomonas_putida_PC2__.RAST.CDS.1216
   MetaNetX MNXR69813

129. Phosphatidylserine decarboxylase (n-C14:0) (PSD140), EC 4.1.1.65
   H+ + phosphatidylserine (ditetradecanoyl, n-C14:0) -> CO2 + phosphatidylethanolamine (ditetradecanoyl, n-C14:0)  (cytoplasm)
   Genes: Pseudomonas_putida_PC2__.RAST.CDS.5111
   MetaNetX MNXR69802

130. diacylglycerol kinase (n-C12:0) (DAGK120), EC 2.7.1.107
   1,2-Diacyl-sn-glycerol (didodecanoyl, n-C12:0) + ATP -> ADP + H+ + 1,2-didodecanoyl-sn-glycerol 3-phosphate  (cytoplasm)
   Genes: Pseudomonas_putida_PC2__.RAST.CDS.4427
   MetaNetX MNXR94179

131. diacylglycerol kinase (n-C14:0) (DAGK140), EC 2.7.1.107
   1,2-Diacyl-sn-glycerol (ditetradecanoyl, n-C14:0) + ATP -> ADP + H+ + 1,2-ditetradecanoyl-sn-glycerol 3-phosphate  (cytoplasm)
   Genes: Pseudomonas_putida_PC2__.RAST.CDS.4427
   MetaNetX MNXR94180

132. diacylglycerol kinase (n-C14:1) (DAGK141), EC 2.7.1.107
   1,2-Diacyl-sn-glycerol (ditetradec-7-enoyl, n-C14:1) + ATP -> ADP + H+ + 1,2-ditetradec-7-enoyl-sn-glycerol 3-phosphate  (cytoplasm)
   Genes: Pseudomonas_putida_PC2__.RAST.CDS.4427
   MetaNetX MNXR94181

133. diacylglycerol kinase (n-C16:0) (DAGK160), EC 2.7.1.107
   1,2-Diacyl-sn-glycerol (dihexadecanoyl, n-C16:0) + ATP -> ADP + H+ + 1,2-dihexadecanoyl-sn-glycerol 3-phosphate  (cytoplasm)
   Genes: Pseudomonas_putida_PC2__.RAST.CDS.4427
   MetaNetX MNXR82117

134. diacylglycerol kinase (n-C16:1) (DAGK161), EC 2.7.1.107
   1,2-Diacyl-sn-glycerol (dihexadec-9-enoyl, n-C16:1) + ATP -> ADP + H+ + 1,2-dihexadec-9-enoyl-sn-glycerol 3-phosphate  (cytoplasm)
   Genes: Pseudomonas_putida_PC2__.RAST.CDS.4427
   MetaNetX MNXR94182

135. diacylglycerol kinase (n-C18:0) (DAGK180), EC 2.7.1.107
   1,2-Diacyl-sn-glycerol (dioctadecanoyl, n-C18:0) + ATP -> ADP + H+ + 1,2-dioctadecanoyl-sn-glycerol 3-phosphate  (cytoplasm)
   Genes: Pseudomonas_putida_PC2__.RAST.CDS.4427
   MetaNetX MNXR94183

136. diacylglycerol kinase (n-C18:1) (DAGK181), EC 2.7.1.107
   1,2-Diacyl-sn-glycerol (dioctadec-11-enoyl, n-C18:1) + ATP -> ADP + H+ + 1,2-dioctadec-11-enoyl-sn-glycerol 3-phosphate  (cytoplasm)
   Genes: Pseudomonas_putida_PC2__.RAST.CDS.4427
   MetaNetX MNXR94184

137. Glycerophosphodiester Phosphodiesterase (Glycerophosphocholine) (GPDDA1), EC 3.1.4.2, 3.1.4.46
   sn-Glycero-3-phosphocholine + H2O -> Choline + Glycerol 3-phosphate + H+  (cytoplasm)
   Genes: Pseudomonas_putida_PC2__.RAST.CDS.3984 or Pseudomonas_putida_PC2__.RAST.CDS.4513
   Rhea 16064; KEGG R01030; MetaNetX MNXR100410

138. anteisoheptadecanoyl-Diacylglycerol kinase (IAHDGK), EC 2.7.1.107
   1,2-Dianteisoheptadecanoyl-sn-glycerol + ATP -> ADP + H+ + 1,2-dianteisoheptadecanoyl-sn-glycerol 3-phosphate (14-methyl-hexadecanoyl, anteiso-C17)  (cytoplasm)
   Genes: Pseudomonas_putida_PC2__.RAST.CDS.4427
   MetaNetX MNXR28711

139. anteisopentadecanoyl-Diacylglycerol kinase (IAPDGK), EC 2.7.1.107
   1,2-Dianteisopentadecanoyl-sn-glycerol + ATP -> ADP + H+ + 1,2-dianteisopentadecanoyl-sn-glycerol 3-phosphate (12-methyl-tetradecanoyl, anteiso-C15)  (cytoplasm)
   Genes: Pseudomonas_putida_PC2__.RAST.CDS.4427
   MetaNetX MNXR28714

140. isoheptadecanoyl-Diacylglycerol kinase (IHDGK), EC 2.7.1.107
   1,2-Diisoheptadecanoyl-sn-glycerol + ATP -> ADP + H+ + 1,2-diisoheptadecanoyl-sn-glycerol 3-phosphate (15-methyl-hexadecanoyl, iso-C17)  (cytoplasm)
   Genes: Pseudomonas_putida_PC2__.RAST.CDS.4427
   MetaNetX MNXR28710

141. isohexadecanoyl-Diacylglycerol kinase (IHXDGK), EC 2.7.1.107
   1,2-Diisohexadecanoyl-sn-glycerol + ATP -> ADP + H+ + 1,2-diisohexadecanoyl-sn-glycerol 3-phosphate (14-methyl-pentadecanoyl, iso-C16)  (cytoplasm)
   Genes: Pseudomonas_putida_PC2__.RAST.CDS.4427
   MetaNetX MNXR28715

142. isopentadecanoyl-Diacylglycerol kinase (IPDGK), EC 2.7.1.107
   1,2-Diisopentadecanoyl-sn-glycerol + ATP -> ADP + H+ + 1,2-diisopentadecanoyl-sn-glycerol 3-phosphate (13-methyl-tetradecanoyl, iso-C15)  (cytoplasm)
   Genes: Pseudomonas_putida_PC2__.RAST.CDS.4427
   MetaNetX MNXR28713

143. isotetradecanoyl-Diacylglycerol kinase (ITDGK), EC 2.7.1.107
   1,2-Diisotetradecanoyl-sn-glycerol + ATP -> ADP + H+ + 1,2-diisotetradecanoyl-sn-glycerol 3-phosphate (12-methyl-tridecanoyl, iso-C14)  (cytoplasm)
   Genes: Pseudomonas_putida_PC2__.RAST.CDS.4427
   MetaNetX MNXR28712

144. Lysophospholipase L1 (2-acylglycerophosphoethanolamine, n-C12:0) (LPLIPAL1E120), EC 3.1.1.5
   1-Acyl-sn-glycero-3-phosphoethanolamine (n-C12:0) + H2O -> laurate + sn-Glycero-3-phosphoethanolamine + H+  (cytoplasm)
   Genes: Pseudomonas_putida_PC2__.RAST.CDS.247 or Pseudomonas_putida_PC2__.RAST.CDS.1940
   MetaNetX MNXR94194

145. Glycerophosphodiester phosphodiesterase (Glycerophosphoethanolamine) (GPDDA2), EC 3.1.4.46
   sn-Glycero-3-phosphoethanolamine + H2O -> Ethanolamine + Glycerol 3-phosphate + H+  (cytoplasm)
   Genes: Pseudomonas_putida_PC2__.RAST.CDS.4513 or Pseudomonas_putida_PC2__.RAST.CDS.3984
   MetaNetX MNXR2803

146. Lysophospholipase L1 (2-acylglycerophosphoethanolamine, n-C14:0) (LPLIPAL1E140), EC 3.1.1.5
   1-Acyl-sn-glycero-3-phosphoethanolamine (n-C14:0) + H2O -> sn-Glycero-3-phosphoethanolamine + H+ + tetradecanoate (n-C14:0)  (cytoplasm)
   Genes: Pseudomonas_putida_PC2__.RAST.CDS.247 or Pseudomonas_putida_PC2__.RAST.CDS.1940
   MetaNetX MNXR3277

147. Lysophospholipase L1 (2-acylglycerophosphoethanolamine, n-C14:1) (LPLIPAL1E141), EC 3.1.1.5
   1-Acyl-sn-glycero-3-phosphoethanolamine (n-C14:1) + H2O -> sn-Glycero-3-phosphoethanolamine + H+ + tetradecenoate (n-C14:1)  (cytoplasm)
   Genes: Pseudomonas_putida_PC2__.RAST.CDS.247 or Pseudomonas_putida_PC2__.RAST.CDS.1940
   MetaNetX MNXR94195

148. Lysophospholipase L1 (2-acylglycerophosphoethanolamine, n-C16:0) (LPLIPAL1E160), EC 3.1.1.5
   1-Acyl-sn-glycero-3-phosphoethanolamine (n-C16:0) + H2O -> sn-Glycero-3-phosphoethanolamine + H+ + Hexadecanoate (n-C16:0)  (cytoplasm)
   Genes: Pseudomonas_putida_PC2__.RAST.CDS.247 or Pseudomonas_putida_PC2__.RAST.CDS.1940
   MetaNetX MNXR3279

149. Lysophospholipase L1 (2-acylglycerophosphoethanolamine, n-C16:1) (LPLIPAL1E161), EC 3.1.1.5
   1-Acyl-sn-glycero-3-phosphoethanolamine (n-C16:1) + H2O -> sn-Glycero-3-phosphoethanolamine + H+ + Hexadecenoate (n-C16:1)  (cytoplasm)
   Genes: Pseudomonas_putida_PC2__.RAST.CDS.247 or Pseudomonas_putida_PC2__.RAST.CDS.1940
   MetaNetX MNXR94196

150. Lysophospholipase L1 (2-acylglycerophosphoethanolamine, n-C18:0) (LPLIPAL1E180), EC 3.1.1.5
   1-Acyl-sn-glycero-3-phosphoethanolamine (n-C18:0) + H2O -> sn-Glycero-3-phosphoethanolamine + H+ + octadecanoate (n-C18:0)  (cytoplasm)
   Genes: Pseudomonas_putida_PC2__.RAST.CDS.1940 or Pseudomonas_putida_PC2__.RAST.CDS.247
   MetaNetX MNXR80382

151. Lysophospholipase L1 (2-acylglycerophosphoethanolamine, n-C18:1) (LPLIPAL1E181), EC 3.1.1.5
   1-Acyl-sn-glycero-3-phosphoethanolamine (n-C18:1) + H2O -> sn-Glycero-3-phosphoethanolamine + H+ + octadecenoate (n-C18:1)  (cytoplasm)
   Genes: Pseudomonas_putida_PC2__.RAST.CDS.1940 or Pseudomonas_putida_PC2__.RAST.CDS.247
   MetaNetX MNXR80383

152. Lysophospholipase L1 (2-acylglycerophosphoglycerol, n-C12:0) (LPLIPAL1G120), EC 3.1.1.5
   1-Acyl-sn-glycero-3-phosphoglycerol (n-C12:0) + H2O -> laurate + Glycerophosphoglycerol + H+  (cytoplasm)
   Genes: Pseudomonas_putida_PC2__.RAST.CDS.247 or Pseudomonas_putida_PC2__.RAST.CDS.1940
   MetaNetX MNXR94197

153. Glycerophosphodiester phosphodiesterase (Glycerophosphoglycerol) (GPDDA4), EC 3.1.4.46
   Glycerophosphoglycerol + H2O -> Glycerol 3-phosphate + Glycerol + H+  (cytoplasm)
   Genes: Pseudomonas_putida_PC2__.RAST.CDS.4513 or Pseudomonas_putida_PC2__.RAST.CDS.3984
   MetaNetX MNXR69183

154. Lysophospholipase L1 (2-acylglycerophosphoglycerol, n-C14:0) (LPLIPAL1G140), EC 3.1.1.5
   1-Acyl-sn-glycero-3-phosphoglycerol (n-C14:0) + H2O -> Glycerophosphoglycerol + H+ + tetradecanoate (n-C14:0)  (cytoplasm)
   Genes: Pseudomonas_putida_PC2__.RAST.CDS.1940 or Pseudomonas_putida_PC2__.RAST.CDS.247
   MetaNetX MNXR94198

155. Lysophospholipase L1 (2-acylglycerophosphoglycerol, n-C14:1) (LPLIPAL1G141), EC 3.1.1.5
   1-Acyl-sn-glycero-3-phosphoglycerol (n-C14:1) + H2O -> Glycerophosphoglycerol + H+ + tetradecenoate (n-C14:1)  (cytoplasm)
   Genes: Pseudomonas_putida_PC2__.RAST.CDS.247 or Pseudomonas_putida_PC2__.RAST.CDS.1940
   MetaNetX MNXR94199

156. Lysophospholipase L1 (2-acylglycerophosphoglycerol, n-C16:0) (LPLIPAL1G160), EC 3.1.1.5
   1-Acyl-sn-glycero-3-phosphoglycerol (n-C16:0) + H2O -> Glycerophosphoglycerol + H+ + Hexadecanoate (n-C16:0)  (cytoplasm)
   Genes: Pseudomonas_putida_PC2__.RAST.CDS.1940 or Pseudomonas_putida_PC2__.RAST.CDS.247
   MetaNetX MNXR94200

157. Lysophospholipase L1 (2-acylglycerophosphoglycerol, n-C16:1) (LPLIPAL1G161), EC 3.1.1.5
   1-Acyl-sn-glycero-3-phosphoglycerol (n-C16:1) + H2O -> Glycerophosphoglycerol + H+ + Hexadecenoate (n-C16:1)  (cytoplasm)
   Genes: Pseudomonas_putida_PC2__.RAST.CDS.1940 or Pseudomonas_putida_PC2__.RAST.CDS.247
   MetaNetX MNXR94201

158. Lysophospholipase L1 (2-acylglycerophosphoglycerol, n-C18:0) (LPLIPAL1G180), EC 3.1.1.5
   1-Acyl-sn-glycero-3-phosphoglycerol (n-C18:0) + H2O -> Glycerophosphoglycerol + H+ + octadecanoate (n-C18:0)  (cytoplasm)
   Genes: Pseudomonas_putida_PC2__.RAST.CDS.1940 or Pseudomonas_putida_PC2__.RAST.CDS.247
   MetaNetX MNXR94202

159. Lysophospholipase L1 (2-acylglycerophosphoglycerol, n-C18:1) (LPLIPAL1G181), EC 3.1.1.5
   1-Acyl-sn-glycero-3-phosphoglycerol (n-C18:1) + H2O -> Glycerophosphoglycerol + H+ + octadecenoate (n-C18:1)  (cytoplasm)
   Genes: Pseudomonas_putida_PC2__.RAST.CDS.1940 or Pseudomonas_putida_PC2__.RAST.CDS.247
   MetaNetX MNXR69346

160. Lysophospholipase L2 (2-acylglycerophosphotidate, n-C12:0) (LPLIPAL2A120), EC 3.1.1.5
   2-dodecanoyl-sn-glycerol 3-phosphate + H2O -> laurate + Glycerol 3-phosphate + 2 H+  (cytoplasm)
   Genes: Pseudomonas_putida_PC2__.RAST.CDS.1940 or Pseudomonas_putida_PC2__.RAST.CDS.247
   MetaNetX MNXR69347

161. Lysophospholipase L2 (2-acylglycerophosphotidate, n-C14:0) (LPLIPAL2A140), EC 3.1.1.5
   2-tetradecanoyl-sn-glycerol 3-phosphate + H2O -> Glycerol 3-phosphate + 2 H+ + tetradecanoate (n-C14:0)  (cytoplasm)
   Genes: Pseudomonas_putida_PC2__.RAST.CDS.247 or Pseudomonas_putida_PC2__.RAST.CDS.1940
   MetaNetX MNXR69348

162. Lysophospholipase L2 (2-acylglycerophosphotidate, n-C14:1) (LPLIPAL2A141), EC 3.1.1.5
   2-tetradec-7-enoyl-sn-glycerol 3-phosphate + H2O -> Glycerol 3-phosphate + 2 H+ + tetradecenoate (n-C14:1)  (cytoplasm)
   Genes: Pseudomonas_putida_PC2__.RAST.CDS.1940 or Pseudomonas_putida_PC2__.RAST.CDS.247
   MetaNetX MNXR69349

163. Lysophospholipase L2 (2-acylglycerophosphotidate, n-C16:0) (LPLIPAL2A160), EC 3.1.1.5
   2-hexadecanoyl-sn-glycerol 3-phosphate + H2O -> Glycerol 3-phosphate + 2 H+ + Hexadecanoate (n-C16:0)  (cytoplasm)
   Genes: Pseudomonas_putida_PC2__.RAST.CDS.247 or Pseudomonas_putida_PC2__.RAST.CDS.1940
   MetaNetX MNXR83224

164. Lysophospholipase L2 (2-acylglycerophosphotidate, n-C16:1) (LPLIPAL2A161), EC 3.1.1.5
   2-hexadec-9-enoyl-sn-glycerol 3-phosphate + H2O -> Glycerol 3-phosphate + 2 H+ + Hexadecenoate (n-C16:1)  (cytoplasm)
   Genes: Pseudomonas_putida_PC2__.RAST.CDS.1940 or Pseudomonas_putida_PC2__.RAST.CDS.247
   MetaNetX MNXR80385

165. Lysophospholipase L2 (2-acylglycerophosphotidate, n-C18:0) (LPLIPAL2A180), EC 3.1.1.5
   2-octadecanoyl-sn-glycerol 3-phosphate + H2O -> Glycerol 3-phosphate + 2 H+ + octadecanoate (n-C18:0)  (cytoplasm)
   Genes: Pseudomonas_putida_PC2__.RAST.CDS.1940 or Pseudomonas_putida_PC2__.RAST.CDS.247
   MetaNetX MNXR83225

166. Lysophospholipase L2 (2-acylglycerophosphotidate, n-C18:1) (LPLIPAL2A181), EC 3.1.1.5
   2-octadec-11-enoyl-sn-glycerol 3-phosphate + H2O -> Glycerol 3-phosphate + 2 H+ + octadecenoate (n-C18:1)  (cytoplasm)
   Genes: Pseudomonas_putida_PC2__.RAST.CDS.1940 or Pseudomonas_putida_PC2__.RAST.CDS.247
   MetaNetX MNXR69352

167. Lysophospholipase L2 (2-acylglycerophosphoethanolamine, n-C12:0) (LPLIPAL2E120), EC 3.1.1.5
   2-Acyl-sn-glycero-3-phosphoethanolamine (n-C12:0) + H2O -> laurate + sn-Glycero-3-phosphoethanolamine + H+  (cytoplasm)
   Genes: Pseudomonas_putida_PC2__.RAST.CDS.1940 or Pseudomonas_putida_PC2__.RAST.CDS.247
   MetaNetX MNXR94217

168. Lysophospholipase L2 (2-acylglycerophosphoethanolamine, n-C14:0) (LPLIPAL2E140), EC 3.1.1.5
   2-Acyl-sn-glycero-3-phosphoethanolamine (n-C14:0) + H2O -> sn-Glycero-3-phosphoethanolamine + H+ + tetradecanoate (n-C14:0)  (cytoplasm)
   Genes: Pseudomonas_putida_PC2__.RAST.CDS.1940 or Pseudomonas_putida_PC2__.RAST.CDS.247
   MetaNetX MNXR3312

169. Lysophospholipase L2 (2-acylglycerophosphoethanolamine, n-C14:1) (LPLIPAL2E141), EC 3.1.1.5
   2-Acyl-sn-glycero-3-phosphoethanolamine (n-C14:1) + H2O -> sn-Glycero-3-phosphoethanolamine + H+ + tetradecenoate (n-C14:1)  (cytoplasm)
   Genes: Pseudomonas_putida_PC2__.RAST.CDS.247 or Pseudomonas_putida_PC2__.RAST.CDS.1940
   MetaNetX MNXR94218

170. Lysophospholipase L2 (2-acylglycerophosphoethanolamine, n-C16:0) (LPLIPAL2E160), EC 3.1.1.5
   2-Acyl-sn-glycero-3-phosphoethanolamine (n-C16:0) + H2O -> sn-Glycero-3-phosphoethanolamine + H+ + Hexadecanoate (n-C16:0)  (cytoplasm)
   Genes: Pseudomonas_putida_PC2__.RAST.CDS.1940 or Pseudomonas_putida_PC2__.RAST.CDS.247
   MetaNetX MNXR69370

171. Lysophospholipase L2 (2-acylglycerophosphoethanolamine, n-C16:1) (LPLIPAL2E161), EC 3.1.1.5
   2-Acyl-sn-glycero-3-phosphoethanolamine (n-C16:1) + H2O -> sn-Glycero-3-phosphoethanolamine + H+ + Hexadecenoate (n-C16:1)  (cytoplasm)
   Genes: Pseudomonas_putida_PC2__.RAST.CDS.247 or Pseudomonas_putida_PC2__.RAST.CDS.1940
   MetaNetX MNXR94219

172. Lysophospholipase L2 (2-acylglycerophosphoethanolamine, n-C18:0) (LPLIPAL2E180), EC 3.1.1.5
   2-Acyl-sn-glycero-3-phosphoethanolamine (n-C18:0) + H2O -> sn-Glycero-3-phosphoethanolamine + H+ + octadecanoate (n-C18:0)  (cytoplasm)
   Genes: Pseudomonas_putida_PC2__.RAST.CDS.1940 or Pseudomonas_putida_PC2__.RAST.CDS.247
   MetaNetX MNXR69371

173. Lysophospholipase L2 (2-acylglycerophosphoethanolamine, n-C18:1) (LPLIPAL2E181), EC 3.1.1.5
   2-Acyl-sn-glycero-3-phosphoethanolamine (n-C18:1) + H2O -> sn-Glycero-3-phosphoethanolamine + H+ + octadecenoate (n-C18:1)  (cytoplasm)
   Genes: Pseudomonas_putida_PC2__.RAST.CDS.247 or Pseudomonas_putida_PC2__.RAST.CDS.1940
   MetaNetX MNXR94220

174. Lysophospholipase L2 (2-acylglycerophosphoglycerol, n-C12:0) (LPLIPAL2G120), EC 3.1.1.5
   2-Acyl-sn-glycero-3-phosphoglycerol (n-C12:0) + H2O -> laurate + Glycerophosphoglycerol + H+  (cytoplasm)
   Genes: Pseudomonas_putida_PC2__.RAST.CDS.1940 or Pseudomonas_putida_PC2__.RAST.CDS.247
   MetaNetX MNXR94221

175. Lysophospholipase L2 (2-acylglycerophosphoglycerol, n-C14:0) (LPLIPAL2G140), EC 3.1.1.5
   2-Acyl-sn-glycero-3-phosphoglycerol (n-C14:0) + H2O -> Glycerophosphoglycerol + H+ + tetradecanoate (n-C14:0)  (cytoplasm)
   Genes: Pseudomonas_putida_PC2__.RAST.CDS.1940 or Pseudomonas_putida_PC2__.RAST.CDS.247
   MetaNetX MNXR94222

176. Lysophospholipase L2 (2-acylglycerophosphoglycerol, n-C14:1) (LPLIPAL2G141), EC 3.1.1.5
   2-Acyl-sn-glycero-3-phosphoglycerol (n-C14:1) + H2O -> Glycerophosphoglycerol + H+ + tetradecenoate (n-C14:1)  (cytoplasm)
   Genes: Pseudomonas_putida_PC2__.RAST.CDS.247 or Pseudomonas_putida_PC2__.RAST.CDS.1940
   MetaNetX MNXR94223

177. Lysophospholipase L2 (2-acylglycerophosphoglycerol, n-C16:0) (LPLIPAL2G160), EC 3.1.1.5
   2-Acyl-sn-glycero-3-phosphoglycerol (n-C16:0) + H2O -> Glycerophosphoglycerol + H+ + Hexadecanoate (n-C16:0)  (cytoplasm)
   Genes: Pseudomonas_putida_PC2__.RAST.CDS.1940 or Pseudomonas_putida_PC2__.RAST.CDS.247
   MetaNetX MNXR94224

178. Lysophospholipase L2 (2-acylglycerophosphoglycerol, n-C16:1) (LPLIPAL2G161), EC 3.1.1.5
   2-Acyl-sn-glycero-3-phosphoglycerol (n-C16:1) + H2O -> Glycerophosphoglycerol + H+ + Hexadecenoate (n-C16:1)  (cytoplasm)
   Genes: Pseudomonas_putida_PC2__.RAST.CDS.247 or Pseudomonas_putida_PC2__.RAST.CDS.1940
   MetaNetX MNXR94225

179. Lysophospholipase L2 (2-acylglycerophosphoglycerol, n-C18:0) (LPLIPAL2G180), EC 3.1.1.5
   2-Acyl-sn-glycero-3-phosphoglycerol (n-C18:0) + H2O -> Glycerophosphoglycerol + H+ + octadecanoate (n-C18:0)  (cytoplasm)
   Genes: Pseudomonas_putida_PC2__.RAST.CDS.247 or Pseudomonas_putida_PC2__.RAST.CDS.1940
   MetaNetX MNXR94226

180. Lysophospholipase L2 (2-acylglycerophosphoglycerol, n-C18:1) (LPLIPAL2G181), EC 3.1.1.5
   2-Acyl-sn-glycero-3-phosphoglycerol (n-C18:1) + H2O -> Glycerophosphoglycerol + H+ + octadecenoate (n-C18:1)  (cytoplasm)
   Genes: Pseudomonas_putida_PC2__.RAST.CDS.1940 or Pseudomonas_putida_PC2__.RAST.CDS.247
   MetaNetX MNXR94227